MapMan bin: RNA processing > organelle machinery > ribonuclease activities > exo-/endoribonuclease (RNase J)
Species: Oryza sativa ssp. indica
Database: MapMan bin assignment (PLAZA 5.0)
Identifier: 16.11.1.4
Parent bin: RNA processing > organelle machinery > ribonuclease activities

Genes assigned to this bin (1):
- OsR498G0204026100.01
